Organism: Cupriavidus necator H16. Proteins placed by automatic annotation (unreviewed entries).

Member: UDP-glucose 4-epimerase (EC 5.1.3.2). Genes: galE (H16_B0226, Q0K4P7)
  UDP-alpha-D-glucose = UDP-alpha-D-galactose [RHEA:22168]

Pathway: galactose metabolism (carbohydrate metabolism) in Cupriavidus necator H16.
